Methylglyoxal degradation in Pseudomonas mangiferae

Class: Secondary metabolite metabolism. Proteins placed by automatic annotation (unreviewed entries).

Sub-pathway: (R)-lactate from methylglyoxal
Step 1 of 2: lactoylglutathione lyase (EC 4.4.1.5). Genes: gloA (FM069_16480, A0A553GW56)
  (R)-S-lactoylglutathione = methylglyoxal + glutathione [RHEA:19069]
Step 2 of 2: hydroxyacylglutathione hydrolase (EC 3.1.2.6). Genes: gloB (FM069_17105, A0A553GVB2)
  an S-(2-hydroxyacyl)glutathione + H2O = a 2-hydroxy carboxylate + glutathione + H(+) [RHEA:21864]

Not placed at a step:
Other members. Genes: gloA (FM069_20500, A0A553GTR9)
